(R)-mevalonate degradation in Cryobacterium cheniae

Class: Metabolic intermediate metabolism. Proteins placed by automatic annotation (unreviewed entries).

Sub-pathway: (S)-3-hydroxy-3-methylglutaryl-CoA from (R)-mevalonate
Step 1 of 1: hydroxymethylglutaryl-CoA reductase (EC 1.1.1.88). Genes: E3T23_11900 (A0A4R8XLU0)
  (R)-mevalonate + 2 NAD(+) + CoA = (3S)-3-hydroxy-3-methylglutaryl-CoA + 2 NADH + 2 H(+) [RHEA:14833]
